Organism: Sphingomonas parapaucimobilis NBRC 15100. Proteins placed by automatic annotation (unreviewed entries).

Member: glycerol-3-phosphate dehydrogenase [NAD(P)(+)] (EC 1.1.1.94); glycerol-3-phosphate dehydrogenase (NAD(+)) (EC 1.1.1.8). Genes: gpsA (SP5_043_00760, A0A0A1W7Z6)
  sn-glycerol 3-phosphate + NAD(+) = dihydroxyacetone phosphate + NADH + H(+) [RHEA:11092]
  sn-glycerol 3-phosphate + NADP(+) = dihydroxyacetone phosphate + NADPH + H(+) [RHEA:11096]

Pathway: glycerophospholipid metabolism (membrane lipid metabolism) in Sphingomonas parapaucimobilis NBRC 15100.
